Organism: Cucumis sativus
Source: MapMan bin assignment (MapMan store resource 536)

Genes assigned to this bin (1):
- csav3_3g032940

MapMan bin: Protein biosynthesis > organelle machinery > plastidial ribosome biogenesis > large ribosomal subunit proteome > component bL17c
Identifier: 17.6.2.2.15
Parent bin: Protein biosynthesis > organelle machinery > plastidial ribosome biogenesis > large ribosomal subunit proteome
